Proteasomal Pup-dependent pathway in Streptomyces variegatus

Class: Protein degradation. Proteins placed by automatic annotation (unreviewed entries).

Other members. Genes: prcB (UK15_28455, A0A0M2GEQ3), prcA (UK15_28460, A0A0M2GF53), pup (UK15_28450, A0A0M2GJV4), pafA (UK15_28475, A0A0M2GJV7), prcB (UK15_05345, A0A0M2GQR5)
